One subsystem of Gut microbiome atlas model msp_0402, a genome-scale metabolic model of unclassified Lachnoclostridium (metagenomic species pangenome msp_0402): 12 reactions.
The model file names no subsystems; reactions are grouped by the subsystem or pathway that their identifiers have in BiGG, VMH, KEGG or MetaCyc, so a group may be only a fragment of its pathway.

1. Glycerol:NAD+ oxidoreductase, EC 1.1.1.1, 1.1.1.2, 1.1.1.21, 1.1.1.72
   NADH + H+ + D-Glyceraldehyde → NAD + Glycerol  (cytosol)

2. ATP:glycerol 3-phosphotransferase, EC 2.7.1.30
   ATP + Glycerol → ADP + Glycerol-3-phosphate  (cytosol)

3. acyl-CoA:sn-glycerol-3-phosphate 1-O-acyltransferase, EC 2.3.1.15
   Glycerol-3-phosphate + Acyl-CoA → CoA + 1-Acyl-sn-glycerol 3-phosphate  (cytosol)

4. 1-acylglycerol-3-phosphate O-acyltransferase, EC 2.3.1.51
   1-Acyl-sn-glycerol 3-phosphate + Acyl-CoA → CoA + 1,2-diacyl-sn-glycerol 3-phosphate  (cytosol)

5. Glycerol:NADP+ oxidoreductase, EC 1.1.1.1, 1.1.1.2, 1.1.1.21, 1.1.1.72
   NADPH + H+ + D-Glyceraldehyde → NADP + Glycerol  (cytosol)

6. D-Glyceraldehyde:NAD+ oxidoreductase, EC 1.2.1.3
   H2O + NAD + D-Glyceraldehyde → NADH + 2 H+ + Glycerate  (cytosol)

7. propane-1,3-diol:NAD+ 1-oxidoreductase, EC 1.1.1.202
   NADH + H+ + 3-Hydroxypropanal → NAD + 1,3-Propanediol  (cytosol)

8. Phosphatidylglycerol:membrane-derived-oligosaccharide-D-glucose, EC 2.7.8.20
   Phosphatidylglycerol + Diglucosyl-diacylglycerol ⇌ 1,2-Diacyl-sn-glycerol + Glycerophosphoglycoglycerolipid  (cytosol)

9. ATP:1,2-diacylglycerol 3-phosphotransferase, EC 2.7.1.107
   ATP + 1,2-Diacyl-sn-glycerol → ADP + 1,2-diacyl-sn-glycerol 3-phosphate  (cytosol)

10. 1,2-Diacyl-sn-glycerol acylhydrolase, EC 3.1.1.3, 3.1.1.79
   H2O + 1,2-Diacyl-sn-glycerol → Carboxylic acid + H+ + Glyceride  (cytosol)

11. Glycerol-ester acylhydrolase, EC 3.1.1.23, 3.1.1.79
   H2O + Glyceride → Carboxylic acid + H+ + Glycerol  (cytosol)

12. Digalactosyl-diacylglycerol galactohydrolase, EC 3.2.1.22
   H2O + DGDG → Galactose + MGDG  (cytosol)

Subsystem: Glycerolipid metabolism